# Protein translocation > endoplasmic reticulum > GET post-translational insertion system > component GET3

Organism: Miscanthus sinensis
Source: MapMan bin assignment (PLAZA 5.0)

Genes assigned to this bin (2):
- Misin03G244600
- Misin04G252000

Identifier: 23.3.2.1
Parent bin: Protein translocation > endoplasmic reticulum > GET post-translational insertion system
